Organism: Malus domestica
Source: MapMan bin assignment (PLAZA 5.0)

Complex (24):
MD10G1077400, MD07G1122900, MD05G1263700, MD09G1159400, MD04G1023700, MD17G1196600, MD10G1266600, MD06G1214600, MD16G1203300, MD05G1290800, MD17G1280500, MD15G1188300, MD10G1077500, MD05G1271000, MD09G1288200, MD17G1145600, MD09G1214300, MD09G1190300, MD10G1251600, MD05G1067500, MD14G1225500, MD10G1241400, MD17G1173400, MD13G1280100

MapMan bin: Vesicle trafficking > Golgi-ER retrograde trafficking > Coat protein I (COPI) coatomer machinery
Identifier: 22.2.1
Parent bin: Vesicle trafficking > Golgi-ER retrograde trafficking
Child terms with annotated genes: Vesicle trafficking > Golgi-ER retrograde trafficking > Coat protein I (COPI) coatomer machinery > coat protein complex (24)
